Menaquinone biosynthesis in Abiotrophia defectiva FDAARGOS 785

Genome GCF_013267415.1 (Bacilli); 4 of 12 orthologous groups present.

- MenH, 2-succinyl-6-hydroxy-2,4-cyclohexadiene-1-carboxylate synthase (COG0596; EC 4.2.99.20): FOC79_RS00805 (WP_035363839.1, 373 aa), FOC79_RS05040 (WP_023392210.1, 252 aa), FOC79_RS06870 (WP_023391689.1, 318 aa), FOC79_RS09340 (WP_023390678.1, 316 aa)
- MenE/FadK, O-succinylbenzoic acid-CoA ligase (COG0318; EC 6.2.1.26): FOC79_RS06385 (WP_023391586.1, 502 aa)
- MenA, 1,4-dihydroxy-2-naphthoate polyprenyltransferase (COG1575; EC 2.5.1.74): FOC79_RS06465 (WP_246269786.1, 291 aa)
- MtnN, Futalosine hydrolase (COG0775; EC 3.2.2.26): FOC79_RS06305 (WP_023391022.1, 237 aa), FOC79_RS07850 (WP_023391911.1, 233 aa)
Not found in this genome: MenF (COG1169), MenD (COG1165), MenC (COG1441), MenB (COG0447), FadM (COG0824), MqnA (COG1427), Add (COG1816), MqnD (COG2107)
